Pathway: Alanine, aspartate and glutamate metabolism - Chamaea fasciata (wrentit)
KEGG pathway cfai00250
Organism: Chamaea fasciata (wrentit) (Eukaryotes > Animals > Birds > Passeriformes)
The steps and any description are KEGG's general ones. This genome's genes are matched to them by orthology.
Only part of this genome's gene assignments is listed here.
Class: Metabolism > Amino acid metabolism

## GABA (gamma-Aminobutyrate) shunt (module M00027, complete in this genome)
(1) L-Glutamate => 4-Aminobutanoate. L-Glutamate <=> 4-Aminobutanoate + CO2 (R00261, EC 4.1.1.15). Catalysed by glutamate decarboxylase: GAD1 (136293323), GAD2 (136298482).
(2) 4-Aminobutanoate <=> Succinate semialdehyde. 4-Aminobutanoate + 2-Oxoglutarate <=> Succinate semialdehyde + L-Glutamate (R01648, EC 2.6.1.19). Catalysed by 4-aminobutyrate aminotransferase / (S)-3-amino-2-methylpropionate transaminase: ABAT (136298071).
(3) Succinate semialdehyde => Succinate. Succinate semialdehyde + NAD+ + H2O <=> Succinate + NADH + H+ (R00713, EC 1.2.1.24). Catalysed by succinate-semialdehyde dehydrogenase: ALDH5A1 (136293109).

## Further reactions
* L-Glutamate <=> Ammonia + 2-Oxoglutarate. L-Glutamate + NAD+ + H2O <=> 2-Oxoglutarate + Ammonia + NADH + H+ (R00243, EC 1.4.1.3). Catalysed by glutamate dehydrogenase (NAD(P)+): GLUD1 (136294124).
* L-Glutamate <=> Ammonia + 2-Oxoglutarate. L-Glutamate + NADP+ + H2O <=> 2-Oxoglutarate + Ammonia + NADPH + H+ (R00248, EC 1.4.1.3). Catalysed by glutamate dehydrogenase (NAD(P)+): GLUD1.
* L-Glutamate => L-Glutamine. ATP + L-Glutamate + Ammonia <=> ADP + Orthophosphate + L-Glutamine (R00253, EC 6.3.1.2). Catalysed by glutamine synthetase: GLUL (136294417), 136299590.
* L-Glutamine => Ammonia + L-Glutamate. L-Glutamine + H2O <=> L-Glutamate + Ammonia (R00256, EC 3.5.1.2, 6.3.5.5). Catalysed by glutaminase: GLS (136293166); carbamoyl-phosphate synthase / aspartate carbamoyltransferase / dihydroorotase: CAD (136287442).
* Ammonia => Carbamoyl phosphate. 2 ATP + Ammonia + CO2 + H2O <=> 2 ADP + Orthophosphate + Carbamoyl phosphate (R00149, EC 6.3.4.16). Catalysed by carbamoyl-phosphate synthase (ammonia): CPS1 (136293111).
* L-Glutamine => Carbamoyl phosphate. 2 ATP + L-Glutamine + HCO3- + H2O <=> 2 ADP + Orthophosphate + L-Glutamate + Carbamoyl phosphate (R00575, EC 6.3.5.5). Catalysed by carbamoyl-phosphate synthase / aspartate carbamoyltransferase / dihydroorotase: CAD.
* 2-Oxoglutaramate => 2-Oxoglutarate. 2-Oxoglutaramate + H2O <=> 2-Oxoglutarate + Ammonia (R00269, EC 3.5.1.3). Catalysed by omega-amidase: NIT2 (136284793).
* L-Glutamine => D-Glucosamine 6-phosphate. L-Glutamine + D-Fructose 6-phosphate <=> L-Glutamate + D-Glucosamine 6-phosphate (R00768, EC 2.6.1.16). Catalysed by glutamine---fructose-6-phosphate transaminase (isomerizing): GFPT2 (136297361), GFPT1 (136302848).
* L-Glutamine => 5-Phosphoribosylamine. 5-Phosphoribosylamine + Diphosphate + L-Glutamate <=> L-Glutamine + 5-Phospho-alpha-D-ribose 1-diphosphate + H2O (R01072, EC 2.4.2.14). Catalysed by amidophosphoribosyltransferase: PPAT (136291101).
* L-Alanine <=> Pyruvate. L-Alanine + 2-Oxoglutarate <=> Pyruvate + L-Glutamate (R00258, EC 2.6.1.2). Catalysed by alanine transaminase: GPT2 (136295665).
* L-Alanine => Pyruvate. L-Alanine + Glyoxylate <=> Pyruvate + Glycine (R00369, EC 2.6.1.44). Catalysed by alanine-glyoxylate transaminase / (R)-3-amino-2-methylpropionate-pyruvate transaminase: AGXT2 (136288183); alanine-glyoxylate transaminase / serine-glyoxylate transaminase / serine-pyruvate transaminase: AGXT (136295299).
* 2-Oxosuccinamate => Oxaloacetate. 2-Oxosuccinamate + H2O <=> Oxaloacetate + Ammonia (R00348, EC 3.5.1.3). Catalysed by omega-amidase: NIT2.
* L-Aspartate <=> Oxaloacetate. L-Aspartate + 2-Oxoglutarate <=> Oxaloacetate + L-Glutamate (R00355, EC 2.6.1.1). Catalysed by aspartate aminotransferase, cytoplasmic: GOT1 (136293935); aspartate aminotransferase, mitochondrial: GOT2 (136295810).
* L-Asparagine => L-Aspartate. L-Asparagine + H2O <=> L-Aspartate + Ammonia (R00485, EC 3.5.1.1). Catalysed by L-asparaginase / beta-aspartyl-peptidase: ASRGL1 (136287200).
* L-Aspartate => N-Acetyl-L-aspartate. Acetyl-CoA + L-Aspartate <=> CoA + N-Acetyl-L-aspartate (R00487, EC 2.3.1.17). Catalysed by aspartate N-acetyltransferase: ASPNAT (136290887).
* L-Aspartate <=> L-Asparagine. ATP + L-Aspartate + L-Glutamine + H2O <=> AMP + Diphosphate + L-Asparagine + L-Glutamate (R00578, EC 6.3.5.4). Catalysed by asparagine synthase (glutamine-hydrolysing): ASNS (136297234).
* L-Aspartate => N6-(1,2-Dicarboxyethyl)-AMP. GTP + IMP + L-Aspartate <=> GDP + Orthophosphate + N6-(1,2-Dicarboxyethyl)-AMP (R01135, EC 6.3.4.4). Catalysed by adenylosuccinate synthase: ADSS2 (136286684), ADSS1 (136292760).
* N6-(1,2-Dicarboxyethyl)-AMP => Fumarate. N6-(1,2-Dicarboxyethyl)-AMP <=> Fumarate + AMP (R01083, EC 4.3.2.2). Catalysed by adenylosuccinate lyase: ADSL (136289914).
* L-Aspartate => N-Carbamoyl-L-aspartate. Carbamoyl phosphate + L-Aspartate <=> Orthophosphate + N-Carbamoyl-L-aspartate (R01397, EC 2.1.3.2). Catalysed by carbamoyl-phosphate synthase / aspartate carbamoyltransferase / dihydroorotase: CAD.
* L-Aspartate => N-(L-Arginino)succinate. ATP + L-Citrulline + L-Aspartate <=> AMP + Diphosphate + N-(L-Arginino)succinate (R01954, EC 6.3.4.5). Catalysed by argininosuccinate synthase: ASS1 (136299410).
* N-Acetylaspartylglutamate => N-Acetyl-L-aspartate. N-Acetylaspartylglutamate + H2O <=> N-Acetyl-L-aspartate + L-Glutamate (R10687, EC 3.4.17.21). Catalysed by glutamate carboxypeptidase II (folate hydrolase 1): 136285037.
* N-Acetylaspartylglutamylglutamate => N-Acetylaspartylglutamate. N-Acetylaspartylglutamylglutamate + H2O <=> N-Acetylaspartylglutamate + L-Glutamate (R10688, EC 3.4.17.21). Catalysed by glutamate carboxypeptidase II (folate hydrolase 1): 136285037.

## Modules complete in this genome
* GABA (gamma-Aminobutyrate) shunt (M00027)
